Organism: Arachis duranensis
Source: PlantRegMap
Method: promoter scan with the factor's binding motif, no further support

Genes with the motif in their promoter (213):
Aradu.02NM4, Aradu.0AW7C, Aradu.0S7BE, Aradu.0TA4H, Aradu.13B2D, Aradu.1573F, Aradu.172F0, Aradu.1C31F, Aradu.1H66Y, Aradu.1R3I6, Aradu.1T1YL, Aradu.29FBT, Aradu.2CQ5F, Aradu.2IP37, Aradu.2T2KV, Aradu.2U0G8, Aradu.2VT95, Aradu.30PYG, Aradu.363KS, Aradu.365PE, Aradu.3RX0Y, Aradu.3U2DJ, Aradu.44DR7, Aradu.477JJ, Aradu.4D3N6,
Aradu.4D7E1, Aradu.4E997, Aradu.4F7A8, Aradu.4F80T, Aradu.4RG0R, Aradu.4WZ75, Aradu.4XH5K, Aradu.51XRF, Aradu.57W40, Aradu.5AV3M, Aradu.5Z7UX, Aradu.67FYU, Aradu.6960D, Aradu.6EF8P, Aradu.6F78P, Aradu.6H8YD, Aradu.6I2E7, Aradu.6L75R, Aradu.78K1F, Aradu.7GC8S, Aradu.7T9KR, Aradu.8I424, Aradu.8IK9I, Aradu.8J8KQ, Aradu.8K5HG,
Aradu.8S8VQ, Aradu.8Z9JB, Aradu.95XU8, Aradu.95XXR, Aradu.95YVR, Aradu.9841E, Aradu.99YCE, Aradu.9G1ER, Aradu.A3ZD3, Aradu.A7MKH, Aradu.AF5AS, Aradu.AG2HX, Aradu.AQ51U, Aradu.B054F, Aradu.B0I15, Aradu.B3LUK, Aradu.B8U65, Aradu.BS6FB, Aradu.BY35I, Aradu.BYZ1A, Aradu.C1KTL, Aradu.CBB8Q, Aradu.CGD8Q, Aradu.CK3ER, Aradu.CK902,
Aradu.D6WDE, Aradu.DE7H6, Aradu.DIK5R, Aradu.DM0CN, Aradu.DV9UJ, Aradu.E0I63, Aradu.E7L5G, Aradu.E8B97, Aradu.E8GPD, Aradu.E9YD3, Aradu.EH11Z, Aradu.EIF0S, Aradu.EQE9W, Aradu.EV49X, Aradu.F3U6X, Aradu.F4TB9, Aradu.F9EMG, Aradu.FT1FE, Aradu.FT8D0, Aradu.G3TTV, Aradu.G9IC7, Aradu.G9XM7, Aradu.GPD0G, Aradu.H6CZL, Aradu.H7D2E,
Aradu.HM0P2, Aradu.I1LJY, Aradu.I80VP, Aradu.IB2WE, Aradu.IM8YW, Aradu.IU9D3, Aradu.J0L0R, Aradu.J1HX8, Aradu.J4U39, Aradu.JJ52W, Aradu.JP437, Aradu.K2677, Aradu.K358E, Aradu.K58RK, Aradu.K8VCN, Aradu.KDI7Z, Aradu.KIS5R, Aradu.KQ7RG, Aradu.L0CHF, Aradu.L0JU3, Aradu.L2DZ2, Aradu.L3NMB, Aradu.L4EGT, Aradu.L6VRR, Aradu.LE6W1,
Aradu.LFN02, Aradu.LMD93, Aradu.LXU7Y, Aradu.LY9SB, Aradu.M2N8X, Aradu.M2S5L, Aradu.M566R, Aradu.M7U0P, Aradu.MC55G, Aradu.MES0M, Aradu.MG1VM, Aradu.MP1E4, Aradu.N5Z06, Aradu.N6BUA, Aradu.NGG06, Aradu.NJ0RA, Aradu.NK041, Aradu.NKE6A, Aradu.NUX4Y, Aradu.P1N6M, Aradu.P7QDD, Aradu.P8VQX, Aradu.P9CSF, Aradu.PD1KI, Aradu.PV0VX,
Aradu.PWM45, Aradu.PX4LZ, Aradu.Q00U6, Aradu.QLC73, Aradu.QU4G5, Aradu.QVC80, Aradu.QX4L5, Aradu.R0ZVY, Aradu.R159N, Aradu.R1Y6W, Aradu.R7CBM, Aradu.RH834, Aradu.RHE82, Aradu.RP8T4, Aradu.RRY3Q, Aradu.S1T5J, Aradu.SB62Q, Aradu.SCF1F, Aradu.T5YS6, Aradu.TE7Z6, Aradu.TES1U, Aradu.TI0FY, Aradu.TJB6E, Aradu.TWP4N, Aradu.TYN4X,
Aradu.U0MA5, Aradu.U60R0, Aradu.UD9SB, Aradu.UQA28, Aradu.UZ3UX, Aradu.V2EGI, Aradu.V3D91, Aradu.V3TV0, Aradu.V4UMS, Aradu.V89T0, Aradu.V95S0, Aradu.VB1DL, Aradu.VCF9B, Aradu.VI1R5, Aradu.VIQ9S, Aradu.VVC8A, Aradu.W0UF5, Aradu.WHW2J, Aradu.WK3HD, Aradu.X1PPT, Aradu.X6C11, Aradu.X9Q7D, Aradu.XC54L, Aradu.XGK7G, Aradu.Y1B10,
Aradu.Y1F62, Aradu.Y3314, Aradu.Y38TJ, Aradu.Y7EQR, Aradu.YA89L, Aradu.YJ46C, Aradu.YKM8J, Aradu.YN99B, Aradu.YPG9B, Aradu.YWH9A, Aradu.Z7860, Aradu.ZC8B7, Aradu.ZJ0C2

Regulon: Aradu.G1BFV targets
